One subsystem of YL32 (AGStecher/OMM12-Resource), a genome-scale metabolic model of Enterocloster clostridioformis: 15 reactions and 4 genes.

1. D-gluconate hydro-lyase (2-dehydro-3-deoxy-D-gluconate-forming), EC 4.2.1.140, 4.2.1.39
   GLCN → H2O + 2-keto-3-deoxygluconate  (cytosol)
   Genes: QQR00942_1

2. 3-Phospho-D-erythronate hydro-lyase, EC 4.2.1.11
   3-Phospho-D-erythronate ⇌ H2O + Phosphoenol-4-deoxy-3-tetrulosonate  (cytosol)
   Genes: QQQ99467_1

3. ATP:(R)-glycerate 2-phosphotransferase, EC 2.7.1.165
   ATP + Glycerate → H+ + ADP + 2-Phospho-D-glycerate  (cytosol)
   Genes: QQR02554_1

4. 2-phospho-D-glycerate hydro-lyase (phosphoenolpyruvate-forming), EC 4.2.1.11
   2-Phospho-D-glycerate ⇌ H2O + Phosphoenolpyruvate  (cytosol)
   Genes: QQQ99467_1

5. ATP:pyruvate 2-O-phosphotransferase, EC 2.7.1.40
   H+ + ADP + Phosphoenolpyruvate → Pyruvate + ATP  (cytosol)
   Genes: QQR02517_1

6. pyruvate ferredoxin oxidoreductase, EC 1.2.7.1, 1.2.7.2
   H+ + CO2 + Acetyl-CoA + 2 Reducedferredoxin ⇌ Pyruvate + CoA + 2 Oxidizedferredoxin  (cytosol)

7. PDH2, EC 1.2.7.1, 1.2.7.2
   2 H+ + Pyruvate + FMN + CoA → CO2 + Acetyl-CoA + FMNH2  (cytosol)

8. 2-oxobutanoate:ferredoxin 2-oxidoreductase (CoA-propionylating), EC 1.2.7.1, 1.2.7.2
   CoA + 2-Oxobutyrate + 2 Oxidizedferredoxin → H+ + CO2 + Propionyl-CoA + 2 Reducedferredoxin  (cytosol)

9. GTP:pyruvate 2-O-phosphotransferase, EC 2.7.1.40
   H+ + Phosphoenolpyruvate + GDP → Pyruvate + GTP  (cytosol)
   Genes: QQR02517_1

10. CTP:pyruvate 2-O-phosphotransferase, EC 2.7.1.40
   H+ + Phosphoenolpyruvate + CDP → Pyruvate + CTP  (cytosol)
   Genes: QQR02517_1

11. UTP:pyruvate 2-O-phosphotransferase, EC 2.7.1.40
   H+ + UDP + Phosphoenolpyruvate → Pyruvate + UTP  (cytosol)
   Genes: QQR02517_1

12. ITP:pyruvate 2-O-phosphotransferase, EC 2.7.1.40
   H+ + Phosphoenolpyruvate + IDP → Pyruvate + ITP  (cytosol)
   Genes: QQR02517_1

13. dATP:pyruvate 2-O-phosphotransferase, EC 2.7.1.40
   H+ + Phosphoenolpyruvate + dADP → Pyruvate + dATP  (cytosol)
   Genes: QQR02517_1

14. dGTP:pyruvate 2-O-phosphotransferase, EC 2.7.1.40
   H+ + Phosphoenolpyruvate + dGDP → Pyruvate + dGTP  (cytosol)
   Genes: QQR02517_1

15. NTP:pyruvate O2-phosphotransferase, EC 2.7.1.40
   H+ + Phosphoenolpyruvate + NDP → Pyruvate + NTP  (cytosol)
   Genes: QQR02517_1

Genes: QQR02517_1, QQQ99467_1, QQR00942_1, QQR02554_1

Subsystem: Entner-Doudoroff pathway II (non-phosphorylative)